Organism: Mus musculus (translated from human by orthology)
Modification: phosphorylation

Substrates and sites (the sources may list a subunit or partner of the modifying enzyme):
- Mylk: Ser815 [KEA; PMID 7711037]

Enzyme: Pkib